# PSME_00018030 targets

Organism: Pseudotsuga menziesii
Source: PlantRegMap
Method: promoter scan with the factor's binding motif, no further support

Genes with the motif in their promoter (678):
PSME_00057203, PSME_00018726, PSME_00032755, PSME_00020918, PSME_00023326, PSME_00012168, PSME_00025100, PSME_00007837, PSME_00031959, PSME_00013610, PSME_00051381, PSME_00049036, PSME_00016686, PSME_00049014, PSME_00021450, PSME_00040673, PSME_00050111, PSME_00036032, PSME_00002894, PSME_00023661, PSME_00055928, PSME_00009444, PSME_00024079, PSME_00013852, PSME_00004288,
PSME_00023913, PSME_00034442, PSME_00020766, PSME_00007405, PSME_00053673, PSME_00032083, PSME_00033256, PSME_00005470, PSME_00000344, PSME_00017051, PSME_00039762, PSME_00045986, PSME_00025834, PSME_00037442, PSME_00011715, PSME_00028763, PSME_00004223, PSME_00012843, PSME_00051429, PSME_00055609, PSME_00025900, PSME_00042091, PSME_00033128, PSME_00011866, PSME_00026760,
PSME_00002634, PSME_00003705, PSME_00047394, PSME_00050677, PSME_00023915, PSME_00037327, PSME_00044765, PSME_00005613, PSME_00049582, PSME_00040192, PSME_00039090, PSME_00054307, PSME_00031561, PSME_00045035, PSME_00004956, PSME_00044968, PSME_00007398, PSME_00040347, PSME_00000547, PSME_00004041, PSME_00054135, PSME_00007747, PSME_00054439, PSME_00048251, PSME_00036411,
PSME_00027716, PSME_00026925, PSME_00032347, PSME_00000431, PSME_00016151, PSME_00043782, PSME_00037858, PSME_00009717, PSME_00055454, PSME_00043071, PSME_00016174, PSME_00026176, PSME_00010037, PSME_00010154, PSME_00017982, PSME_00005355, PSME_00016748, PSME_00046222, PSME_00022463, PSME_00030690, PSME_00051319, PSME_00023272, PSME_00033020, PSME_00030803, PSME_00030686,
PSME_00027379, PSME_00004777, PSME_00014892, PSME_00025935, PSME_00018515, PSME_00018051, PSME_00012382, PSME_00034525, PSME_00005400, PSME_00029265, PSME_00033528, PSME_00015080, PSME_00031356, PSME_00044341, PSME_00027213, PSME_00049662, PSME_00032894, PSME_00045519, PSME_00006802, PSME_00033311, PSME_00046303, PSME_00016597, PSME_00010778, PSME_00008506, PSME_00053623,
PSME_00026715, PSME_00026507, PSME_00016245, PSME_00026592, PSME_00051324, PSME_00020402, PSME_00027604, PSME_00027757, PSME_00042231, PSME_00016321, PSME_00038249, PSME_00052491, PSME_00026908, PSME_00016761, PSME_00034317, PSME_00017601, PSME_00019255, PSME_00054066, PSME_00014248, PSME_00020198, PSME_00052784, PSME_00023035, PSME_00029471, PSME_00004972, PSME_00036410,
PSME_00025158, PSME_00013259, PSME_00026508, PSME_00011917, PSME_00028358, PSME_00030636, PSME_00050594, PSME_00032356, PSME_00019054, PSME_00051109, PSME_00011038, PSME_00000895, PSME_00056079, PSME_00015720, PSME_00040035, PSME_00050047, PSME_00039867, PSME_00054831, PSME_00003101, PSME_00044377, PSME_00056682, PSME_00034412, PSME_00033046, PSME_00045630, PSME_00035527,
PSME_00023079, PSME_00033232, PSME_00001532, PSME_00006204, PSME_00021511, PSME_00055955, PSME_00037059, PSME_00021491, PSME_00000853, PSME_00004844, PSME_00043843, PSME_00009008, PSME_00048509, PSME_00044453, PSME_00050686, PSME_00051526, PSME_00047838, PSME_00051339, PSME_00048835, PSME_00055999, PSME_00053296, PSME_00039895, PSME_00031332, PSME_00001259, PSME_00015191,
PSME_00013541, PSME_00043204, PSME_00037384, PSME_00006579, PSME_00004133, PSME_00050434, PSME_00012693, PSME_00025774, PSME_00016413, PSME_00018634, PSME_00015977, PSME_00011920, PSME_00014907, PSME_00036091, PSME_00016905, PSME_00010861, PSME_00003033, PSME_00018254, PSME_00055650, PSME_00004276, PSME_00032529, PSME_00023734, PSME_00003588, PSME_00043252, PSME_00029251,
PSME_00007211, PSME_00045176, PSME_00002046, PSME_00030586, PSME_00043481, PSME_00025775, PSME_00049653, PSME_00001835, PSME_00040550, PSME_00022731, PSME_00001897, PSME_00034085, PSME_00021945, PSME_00054939, PSME_00012943, PSME_00015983, PSME_00041575, PSME_00028351, PSME_00019263, PSME_00034330, PSME_00037154, PSME_00037370, PSME_00001468, PSME_00036330, PSME_00032532,
PSME_00011130, PSME_00049404, PSME_00054482, PSME_00038622, PSME_00001729, PSME_00007092, PSME_00042215, PSME_00028702, PSME_00018161, PSME_00028607, PSME_00056174, PSME_00036585, PSME_00030542, PSME_00006582, PSME_00037768, PSME_00002282, PSME_00009883, PSME_00028756, PSME_00038835, PSME_00033215, PSME_00030269, PSME_00044642, PSME_00053665, PSME_00039139, PSME_00025161,
PSME_00040932, PSME_00053960, PSME_00018931, PSME_00039076, PSME_00038199, PSME_00002310, PSME_00048462, PSME_00019127, PSME_00013121, PSME_00050858, PSME_00011989, PSME_00048705, PSME_00014752, PSME_00017053, PSME_00050626, PSME_00019111, PSME_00023067, PSME_00017219, PSME_00010517, PSME_00050838, PSME_00035065, PSME_00033133, PSME_00028787, PSME_00019619, PSME_00032348,
PSME_00041267, PSME_00022608, PSME_00053510, PSME_00007561, PSME_00041712, PSME_00021830, PSME_00042342, PSME_00047787, PSME_00045579, PSME_00053529, PSME_00003388, PSME_00010417, PSME_00000138, PSME_00002227, PSME_00049881, PSME_00026982, PSME_00026279, PSME_00014403, PSME_00052564, PSME_00002229, PSME_00025849, PSME_00027349, PSME_00008854, PSME_00005582, PSME_00042143,
PSME_00033476, PSME_00023414, PSME_00018717, PSME_00006239, PSME_00055841, PSME_00001968, PSME_00052657, PSME_00020743, PSME_00040256, PSME_00048487, PSME_00011968, PSME_00040440, PSME_00035794, PSME_00033722, PSME_00029733, PSME_00012848, PSME_00018551, PSME_00018116, PSME_00007767, PSME_00026959, PSME_00049413, PSME_00001601, PSME_00052088, PSME_00024902, PSME_00053787,
PSME_00006814, PSME_00032264, PSME_00018090, PSME_00052101, PSME_00025725, PSME_00032061, PSME_00009450, PSME_00018349, PSME_00001801, PSME_00051239, PSME_00053555, PSME_00053570, PSME_00017546, PSME_00005494, PSME_00027142, PSME_00033257, PSME_00039156, PSME_00021322, PSME_00055550, PSME_00033551, PSME_00011391, PSME_00040910, PSME_00033709, PSME_00001567, PSME_00038899,
PSME_00010237, PSME_00021954, PSME_00023071, PSME_00055976, PSME_00053806, PSME_00030584, PSME_00031535, PSME_00035225, PSME_00011648, PSME_00026222, PSME_00007149, PSME_00041815, PSME_00017727, PSME_00044682, PSME_00014622, PSME_00005557, PSME_00016411, PSME_00043174, PSME_00015542, PSME_00049552, PSME_00045264, PSME_00050234, PSME_00014302, PSME_00023409, PSME_00052854,
PSME_00014495, PSME_00028069, PSME_00042140, PSME_00033063, PSME_00051735, PSME_00017704, PSME_00010091, PSME_00037368, PSME_00021692, PSME_00044366, PSME_00049974, PSME_00056876, PSME_00004243, PSME_00008105, PSME_00042868, PSME_00055822, PSME_00043150, PSME_00032451, PSME_00039600, PSME_00006609, PSME_00031272, PSME_00033704, PSME_00023411, PSME_00006969, PSME_00042572,
PSME_00022611, PSME_00034611, PSME_00031467, PSME_00015808, PSME_00020858, PSME_00013771, PSME_00037007, PSME_00048579, PSME_00037457, PSME_00044145, PSME_00055730, PSME_00023477, PSME_00030032, PSME_00023060, PSME_00026664, PSME_00033895, PSME_00028036, PSME_00000031, PSME_00055259, PSME_00055260, PSME_00005530, PSME_00049672, PSME_00029133, PSME_00052579, PSME_00034751,
PSME_00041805, PSME_00050989, PSME_00007532, PSME_00025376, PSME_00004554, PSME_00026293, PSME_00052624, PSME_00045612, PSME_00057087, PSME_00002363, PSME_00040222, PSME_00023312, PSME_00049847, PSME_00016825, PSME_00006104, PSME_00036108, PSME_00046036, PSME_00049618, PSME_00028731, PSME_00029883, PSME_00036866, PSME_00045877, PSME_00041319, PSME_00002244, PSME_00054412,
PSME_00024711, PSME_00030366, PSME_00009885, PSME_00022160, PSME_00004445, PSME_00042096, PSME_00042709, PSME_00027323, PSME_00015030, PSME_00002762, PSME_00035332, PSME_00043924, PSME_00012236, PSME_00043458, PSME_00022671, PSME_00045685, PSME_00026525, PSME_00013506, PSME_00006165, PSME_00010684, PSME_00041390, PSME_00034015, PSME_00037519, PSME_00047572, PSME_00018473,
PSME_00001393, PSME_00010288, PSME_00040886, PSME_00048753, PSME_00012660, PSME_00017909, PSME_00042109, PSME_00004234, PSME_00054621, PSME_00025906, PSME_00043857, PSME_00035742, PSME_00003457, PSME_00044578, PSME_00032314, PSME_00026665, PSME_00021197, PSME_00037468, PSME_00034135, PSME_00053218, PSME_00047005, PSME_00033872, PSME_00018155, PSME_00046645, PSME_00057236,
PSME_00052656, PSME_00022865, PSME_00029620, PSME_00012704, PSME_00041540, PSME_00049515, PSME_00037843, PSME_00014745, PSME_00019422, PSME_00046164, PSME_00031804, PSME_00034540, PSME_00041281, PSME_00006216, PSME_00053929, PSME_00009179, PSME_00052796, PSME_00038823, PSME_00046248, PSME_00009848, PSME_00025605, PSME_00003473, PSME_00031808, PSME_00000832, PSME_00023866,
PSME_00027982, PSME_00025663, PSME_00032012, PSME_00033574, PSME_00012243, PSME_00010533, PSME_00052110, PSME_00043840, PSME_00026723, PSME_00056818, PSME_00038965, PSME_00030804, PSME_00050995, PSME_00001337, PSME_00030761, PSME_00051657, PSME_00003474, PSME_00026806, PSME_00012613, PSME_00054306, PSME_00011872, PSME_00038298, PSME_00034691, PSME_00038350, PSME_00003475,
PSME_00051372, PSME_00022476, PSME_00017634, PSME_00031682, PSME_00045054, PSME_00024652, PSME_00034866, PSME_00002162, PSME_00017274, PSME_00019523, PSME_00014626, PSME_00020649, PSME_00026589, PSME_00049647, PSME_00033126, PSME_00003657, PSME_00007100, PSME_00029934, PSME_00015035, PSME_00040037, PSME_00001491, PSME_00036178, PSME_00052457, PSME_00019766, PSME_00031083,
PSME_00040559, PSME_00030279, PSME_00034293, PSME_00037533, PSME_00011688, PSME_00008645, PSME_00046369, PSME_00055363, PSME_00039088, PSME_00053503, PSME_00056545, PSME_00015655, PSME_00049328, PSME_00042322, PSME_00049562, PSME_00008004, PSME_00016990, PSME_00020822, PSME_00056554, PSME_00056225, PSME_00025049, PSME_00033242, PSME_00017437, PSME_00023748, PSME_00041257,
PSME_00039534, PSME_00038393, PSME_00033816, PSME_00021621, PSME_00022614, PSME_00036408, PSME_00045359, PSME_00044819, PSME_00039361, PSME_00036748, PSME_00018276, PSME_00027595, PSME_00031461, PSME_00045410, PSME_00042315, PSME_00048841, PSME_00005182, PSME_00054891, PSME_00013413, PSME_00057053, PSME_00030791, PSME_00045113, PSME_00009355, PSME_00004927, PSME_00023744,
PSME_00050107, PSME_00015082, PSME_00021661, PSME_00049041, PSME_00017162, PSME_00053990, PSME_00049890, PSME_00025950, PSME_00015185, PSME_00035406, PSME_00012094, PSME_00015536, PSME_00005592, PSME_00030585, PSME_00020624, PSME_00056609, PSME_00001298, PSME_00048104, PSME_00025951, PSME_00024081, PSME_00010652, PSME_00021859, PSME_00019151, PSME_00026949, PSME_00033240,
PSME_00019013, PSME_00037965, PSME_00009968
